A KEGG organism pathway
Organism: Streptantibioticus cattleyicolor NRRL 8057 = DSM 46488 (Prokaryotes > Bacteria > Actinomycetota > Streptantibioticus)
The steps and any description are KEGG's general ones. This genome's genes are matched to them by orthology.

Reactions
- Anthranilate => Anthraniloyl-CoA. ATP + Anthranilate + CoA <=> AMP + Diphosphate + Anthraniloyl-CoA (R00982, EC 6.2.1.32). Catalysed by 2-aminobenzoate-CoA ligase: SCATT_p01940.
- Anthraniloyl-CoA => 2-Amino-5-oxocyclohex-1-enecarbonyl-CoA. Anthraniloyl-CoA + Oxygen + 2 NADH + 2 H+ <=> 2-Amino-5-oxocyclohex-1-enecarbonyl-CoA + H2O + 2 NAD+ (R03998, EC 1.14.13.40). Catalysed by anthraniloyl-CoA monooxygenase: SCATT_p01930.
- Anthraniloyl-CoA => 2-Amino-5-oxocyclohex-1-enecarbonyl-CoA. Anthraniloyl-CoA + Oxygen + 2 NADPH + 2 H+ <=> 2-Amino-5-oxocyclohex-1-enecarbonyl-CoA + H2O + 2 NADP+ (R03999, EC 1.14.13.40). Catalysed by anthraniloyl-CoA monooxygenase: SCATT_p01930.
- Benzoyl phosphate => Benzoate. Benzoyl phosphate + H2O <=> Benzoate + Orthophosphate (R01421, EC 3.6.1.7). Catalysed by acylphosphatase: SCATT_44030.
- 4-Hydroxyphenylglyoxylate => 4-Hydroxybenzaldehyde. 4-Hydroxyphenylglyoxylate <=> 4-Hydroxybenzaldehyde + CO2 (R02672, EC 4.1.1.7). Catalysed by benzoylformate decarboxylase: SCATT_00870.
- Parathion => Paraoxon. Parathion + [Reduced NADPH---hemoprotein reductase] + Oxygen <=> Paraoxon + [Oxidized NADPH---hemoprotein reductase] + Sulfur + H2O (R05259, EC 1.14.14.1). Catalysed by cytochrome P450 / NADPH-cytochrome P450 reductase: SCATT_48330.
- alpha-Oxo-benzeneacetic acid => Benzaldehyde. alpha-Oxo-benzeneacetic acid <=> Benzaldehyde + CO2 (R01764, EC 4.1.1.7). Catalysed by benzoylformate decarboxylase: SCATT_00870.
- Phenol => 4-Hydroxybenzoate. 4-Hydroxybenzoate <=> Phenol + CO2 (R01238, EC 4.1.1.61). Catalysed by flavin prenyltransferase: SCATT_34370.
- Crotonoyl-CoA => (S)-3-Hydroxybutanoyl-CoA. (S)-3-Hydroxybutanoyl-CoA <=> Crotonoyl-CoA + H2O (R03026, EC 4.2.1.17). Catalysed by enoyl-CoA hydratase: SCATT_42520.
- Benzamide => Benzoate. Benzamide + H2O <=> Benzoate + Ammonia (R05590, EC 3.5.1.4). Catalysed by amidase: SCATT_01780, SCATT_35730, SCATT_54730, SCATT_p12140, SCATT_p14010.

Compounds on the reference map, across all species
Catechol; Anthranilate; Phenol; 4-Hydroxybenzoate; Benzoate; 2,3-Dihydroxybenzoate; 3,4-Dihydroxybenzoate; Benzaldehyde; Aniline; p-Benzoquinone; Benzoyl-CoA; Hydroquinone; 4-Aminobenzoate; 3-Hydroxyanthranilate; 4-Hydroxybenzaldehyde; 4-Hydroxy-3-methoxy-benzaldehyde; 4-Nitrophenol; Crotonoyl-CoA; 1,2,3-Trihydroxybenzene; (S)-3-Hydroxybutanoyl-CoA; Gallate; o-Methoxyphenol; (R)-Mandelate; (S)-Mandelate; 2-Aminophenol; alpha-Oxo-benzeneacetic acid; Phloroglucinol; 2-Maleylacetate; 4-Nitrocatechol; Anthraniloyl-CoA; 4-Hydroxyaniline; Hydroxylaminobenzene; Phenolic phosphate; Benzene-1,2,4-triol; 4-Hydroxybenzoyl-CoA; (S)-4-Hydroxymandelate; 4-Nitrophenyl phosphate; 4-Hydroxyphenylglyoxylate; 2-Pyrone-4,6-dicarboxylate; 2-Aminomuconate semialdehyde; (1E)-4-Oxobut-1-ene-1,2,4-tricarboxylate; 4-Carboxy-2-hydroxymuconate semialdehyde; 2-Amino-5-oxocyclohex-1-enecarbonyl-CoA; 3-O-Methylgallate; Benzoyl phosphate; Vanillyl alcohol; 4-Aminobenzenesulfonate; Terephthalate; Parathion; Aminoparathion; Paraoxon; Diethylthiophosphoric acid; Diethylphosphoric acid; Vanillate; 4-Carboxy-4'-sulfoazobenzene; 4-Sulfocatechol; 3-Sulfomuconate; 4-Sulfolactone; Dihydrophloroglucinol; Nitrobenzene; Nitrosobenzene; 2-Hydroxy-1,4-benzoquinone; (R)-Mandelamide; 1,4-Cyclohexanedione; Benzonitrile; Benzamide; Syringic acid; 3-Nitrophenol; 3-Hydroxyaminophenol; Aminohydroquinone; Phenylboronic acid; o-Nitrobenzoate; o-Hydroxylaminobenzoate; Cyclopropanecarboxylate; Cyclopropanecarboxyl-CoA; 3-Hydroxy-5-oxohexanoate; 3-Hydroxy-5-oxohexanoyl-CoA; Thiobenzamide; Thiobenzamide S-oxide; Thiobenzamide S,S-dioxide; 5-Carboxyvanillic acid; 4-Carboxy-2-hydroxy-6-methoxy-6-oxohexa-2,4-dienoate; 5,5'-Dehydrodivanillate; 2,2',3-Trihydroxy-3'-methoxy-5,5'-dicarboxybiphenyl; 4-[2-(5-Carboxy-2-hydroxy-3-methoxyphenyl)-2-oxoethylidene]-2-hydroxy-2-pentenedioate; 4-Aminocatechol; 4-Nitrobenzoate; 4-Hydroxylaminobenzoate

This pathway is Aminobenzoate degradation - Streptantibioticus cattleyicolor NRRL 8057 = DSM 46488.
KEGG pathway scy00627
Class: Metabolism > Xenobiotics biodegradation and metabolism

Related pathways
- Benzoate degradation; Tryptophan metabolism
